GMP biosynthesis in Dankookia rubra

Class: Purine metabolism. Proteins placed by automatic annotation (unreviewed entries).

Sub-pathway: GMP from XMP (L-Gln route)
Step 1 of 1: GMP synthase (glutamine-hydrolyzing) (EC 6.3.5.2). Genes: guaA (E2C06_28960, A0A4R5Q864)
  XMP + L-glutamine + ATP + H2O = GMP + L-glutamate + AMP + diphosphate + 2 H(+) [RHEA:11680]
